L-threonine biosynthesis in Corynebacterium pseudopelargi

Class: Amino-acid biosynthesis. Proteins placed by automatic annotation (unreviewed entries).

Sub-pathway: L-threonine from L-aspartate
Step 1 of 5: aspartate kinase (EC 2.7.2.4). Genes: lysC (CPPEL_10570, A0A3G6IWQ0)
  L-aspartate + ATP = 4-phospho-L-aspartate + ADP [RHEA:23776]
Step 2 of 5: aspartate-semialdehyde dehydrogenase (EC 1.2.1.11). Genes: asd (CPPEL_10565, A0A3G6J1H3)
  L-aspartate 4-semialdehyde + phosphate + NADP(+) = 4-phospho-L-aspartate + NADPH + H(+) [RHEA:24284]
Step 3 of 5: homoserine dehydrogenase (EC 1.1.1.3). Genes: hom (CPPEL_06940, A0A3G6IUS0)
  L-homoserine + NAD(+) = L-aspartate 4-semialdehyde + NADH + H(+) [RHEA:15757]
  L-homoserine + NADP(+) = L-aspartate 4-semialdehyde + NADPH + H(+) [RHEA:15761]
Step 4 of 5: homoserine kinase (EC 2.7.1.39). Genes: thrB (CPPEL_06935, A0A3G6IXW7)
  L-homoserine + ATP = O-phospho-L-homoserine + ADP + H(+) [RHEA:13985]
Step 5 of 5: threonine synthase (EC 4.2.3.1). Genes: thrC (CPPEL_03675, A0A3G6ITA0)
  O-phospho-L-homoserine + H2O = L-threonine + phosphate [RHEA:10840]
